MapMan bin: RNA processing > pre-RNA splicing > U2-type-intron-specific major spliceosome > U2 small nuclear ribonucleoprotein particle (snRNP) > splicing factor 3B complex > component SF3B3/SAP130
Species: Physcomitrium patens
Database: MapMan bin assignment (MapMan store resource 542)
Identifier: 16.1.1.2.4.3
Parent bin: RNA processing > pre-RNA splicing > U2-type-intron-specific major spliceosome > U2 small nuclear ribonucleoprotein particle (snRNP) > splicing factor 3B complex

Genes assigned to this bin (3):
- pp3c12_11240v3.1
- pp3c4_5190v3.1
- pp3c16_16800v3.1
